Sec pathway in Candidatus Riesia pediculicola USDA

Genome GCF_000093065.1 (Gammaproteobacteria); 5 of 9 orthologous groups present.

- SecG, Protein translocase subunit SecG (COG1314): RIEPE_RS02665 (WP_013087755.1, 116 aa)
- SecY, Preprotein translocase subunit SecY (COG0201): RIEPE_RS01850 (WP_013087569.1, 442 aa)
- Srp, Signal recognition particle GTPase Srp/Ffh (COG0541): RIEPE_RS00225 (WP_013087522.1, 444 aa)
- FtsY, Signal recognition particle GTPase FtsY (COG0552): RIEPE_RS00050 (WP_013087681.1, 310 aa)
- YidC, Membrane protein insertase Oxa1/YidC/SpoIIIJ (COG0706): RIEPE_RS00665 (WP_013087852.1, 547 aa)
Not found in this genome: SecA (COG0653), SecB (COG1952), SecE (COG0690), Oxa1 (COG1422)
